EMBL GEMs Sulfitobacter pontiacus DSM 10014: Alternate Carbon Metabolism
Organism: Sulfitobacter pontiacus DSM 10014
88 reactions and 83 genes.
The model file names no subsystems; reactions are grouped by the subsystem or pathway that their identifiers have in BiGG, VMH, KEGG or MetaCyc, so a group may be only a fragment of its pathway.

reaction | equation | compartment | EC | gene rule | PMID
12PPDt: S-Propane-1,2-diol facilitated transport | (S)-Propane-1,2-diol [extracellular space] <-> (S)-Propane-1,2-diol [cytosol] | several | - | - | -
LCARS: Lacaldehyde reductase (S-propane-1,2-diol forming) | H+ + L-Lactaldehyde + NADH <-> (S)-Propane-1,2-diol + NAD+ | cytosol | 1.1.1.77 | AB1495_RS02070 or AB1495_RS11485 | -
2DGLCNRx: 2-dehydro-D-gluconate reductase (NADH) | H+ + NADH + 2-Dehydro-D-gluconate -> D-Gluconate + NAD+ | cytosol | - | AB1495_RS02545 or AB1495_RS10270 | -
5DGLCNR: 5-dehydro-D-gluconate reductase | 5-Dehydro-D-gluconate + H+ + NADPH <-> D-Gluconate + NADP+ | cytosol | 1.1.1.69 | AB1495_RS16450 or AB1495_RS16005 | -
2DGLCNRy: 2-dehydro-D-gluconate reductase (NADPH) | H+ + NADPH + 2-Dehydro-D-gluconate -> D-Gluconate + NADP+ | cytosol | 1.1.1.215 | AB1495_RS02545 or AB1495_RS10270 | -
2HH24DDH1: 2hh24dd hydratase | H2O + 2-Hydroxyhepta-2-4-dienedioate -> 2,4-Dihydroxyhept-2-enedioate | cytosol | - | - | -
DHEDAA: 2,4-dihydroxyhept-2-ene-1,7-dioic acid aldolase | 2,4-Dihydroxyhept-2-enedioate -> Pyruvate + Succinic semialdehyde | cytosol | 4.1.2.52 | AB1495_RS05035 | -
DDPGALA: 2-dehydro-3-deoxy-6-phosphogalactonate aldolase | 2-Dehydro-3-deoxy-D-galactonate 6-phosphate <-> Glyceraldehyde 3-phosphate + Pyruvate | cytosol | 4.1.2.55 | AB1495_RS10145 | -
MCITL2: Methylisocitrate lyase | Methylisocitrate <-> Pyruvate + Succinate | cytosol | 4.1.3.30 | AB1495_RS15425 | -
A5PISO: Arabinose-5-phosphate isomerase | D-Ribulose 5-phosphate <-> D-Arabinose 5-phosphate | cytosol | 5.3.1.13 | AB1495_RS05500 | -
ACM6PH: N-acetylmuramate 6-phosphate hydrolase | N-acetylmuramate 6-phosphate + H2O -> N-Acetyl-D-glucosamine 6-phosphate + D-Lactate | cytosol | 4.2.1.126 | - | -
AGDC: N-acetylglucosamine-6-phosphate deacetylase | N-Acetyl-D-glucosamine 6-phosphate + H2O -> Acetate + D-Glucosamine 6-phosphate | cytosol | 3.5.1.25 | nagA | -
ALCD1: Alcohol dehydrogenase (methanol) | Methanol + NAD+ <-> Formaldehyde + H+ + NADH | cytosol | 1.1.1.244 | AB1495_RS11290 or AB1495_RS11485 | -
ALCD19: Alcohol dehydrogenase (glycerol) | D-Glyceraldehyde + H+ + NADH <-> Glycerol + NAD+ | cytosol | 1.1.1.72 | AB1495_RS10440 or AB1495_RS03140 or WP_074635756.1 | -
GLYK: Glycerol kinase | ATP + Glycerol -> ADP + Glycerol 3-phosphate + H+ | cytosol | 2.7.1.30 | glpK | -
G3PD2: Glycerol-3-phosphate dehydrogenase (NADP) | Glycerol 3-phosphate + NADP+ <-> Dihydroxyacetone phosphate + H+ + NADPH | cytosol | 1.1.1.94 | AB1495_RS05860 | -
ALCD4: Alcohol dehydrogenase (butanol) | NAD+ + Butanol <-> Butanal + H+ + NADH | cytosol | 1.1.1, 1.1.1.- | AB1495_RS03140 or AB1495_RS11485 | -
ALDD4: Aldehyde dehydrogenase (butanal, NAD) | Butanal + H2O + NAD+ -> Butyrate (n-C4:0) + 2 H+ + NADH | cytosol | - | AB1495_RS16905 | -
BUTAFDOR: Butyraldehyde:ferredoxin oxidoreductase | Butanal + H2O + Ferredoxin (oxidized form 4:2) <-> Butyrate (n-C4:0) + 3 H+ + Ferredoxin (reduced form 4:2) | cytosol | - | - | -
VOR3b: 3-methyl-2-oxopentanoate dehydrogenase (ferredoxin) | (S)-3-Methyl-2-oxopentanoate + CoA + Ferredoxin (oxidized form 4:2) <-> CO2 + H+ + 2-Methylbutanoyl-CoA + Ferredoxin (reduced form 4:2) | cytosol | - | - | -
ALDD19xr: Aldehyde dehydrogenase (phenylacetaldehyde, NAD) | H2O + NAD+ + Phenylacetaldehyde <-> 2 H+ + NADH + Phenylacetic acid | cytosol | 1.2.1.5 | - | -
PACCOAL: Phenylacetate-CoA ligase | ATP + CoA + Phenylacetic acid -> AMP + Phenylacetyl-CoA + Diphosphate | cytosol | 6.2.1.30 | AB1495_RS04400 or paaK | -
PACCOAE: Ring 1,2-phenylacetyl-CoA epoxidase (NADPH) | H+ + NADPH + O2 + Phenylacetyl-CoA -> H2O + NADP+ + Ring 1,2-epoxyphenylacetyl-CoA | cytosol | - | - | -
REPHACCOAI: Ring 1,2-epoxyphenylacetyl-CoA isomerase (oxepin-CoA forming) | Ring 1,2-epoxyphenylacetyl-CoA <-> 2-oxepin-2(3H)-ylideneacetyl-CoA | cytosol | - | AB1495_RS00125 | -
OXCOAHDH: Oxepin-CoA hydrolase/ 3-oxo-5,6-dehydrosuberyl-CoA semialdehyde dehydrogenase (NADP+) | 2-oxepin-2(3H)-ylideneacetyl-CoA + 2 H2O + NADP+ -> 3-oxo-5,6-dehydrosuberyl-CoA + 2 H+ + NADPH | cytosol | - | paaZ | -
OXDHCOAT: 3-oxo-5,6-dehydrosuberyl-CoA thiolase | 3-oxo-5,6-dehydrosuberyl-CoA + CoA -> 2,3-dehydroadipyl-CoA + Acetyl-CoA | cytosol | 2.3.1.223 | (AB1495_RS00125 and pcaF) or (AB1495_RS00125 and AB1495_RS16055) | -
DHACOAH: 2,3-dehydroadipyl-CoA hydratase | 2,3-dehydroadipyl-CoA + H2O <-> (3S)-3-Hydroxyadipyl-CoA | cytosol | 4.2.1.17 | AB1495_RS15365 | -
HADPCOADH3: 3-hydroxyadipyl-CoA dehydrogenase (NAD+) | (3S)-3-Hydroxyadipyl-CoA + NAD+ <-> H+ + NADH + 3-Oxoadipyl-CoA | cytosol | 1.1.1.35 | - | -
ALDD3y: Aldehyde dehydrogenase (propanal, NADP) | H2O + NADP+ + Propanal -> 2 H+ + NADPH + Propionate (n-C3:0) | cytosol | - | AB1495_RS04550 | -
ACCOAL: Acetate-CoA ligase (ADP-forming) | ATP + CoA + Propionate (n-C3:0) -> ADP + Phosphate + Propanoyl-CoA | cytosol | 6.2.1.13 | acs | -
MCITS: 2-methylcitrate synthase | H2O + Oxaloacetate + Propanoyl-CoA -> 2-Methylcitrate + CoA + H+ | cytosol | 2.3.3.5 | - | -
MCITD: 2-methylcitrate dehydratase | 2-Methylcitrate -> Cis-2-Methylaconitate + H2O | cytosol | 4.2.1.79 | - | -
MICITDr: 2-methylisocitrate dehydratase | Cis-2-Methylaconitate + H2O <-> Methylisocitrate | cytosol | 4.2.1.99 | acnA | -
ALLTAMH: Allantoate amidohydrolase | Allantoate + 2 H+ + 2 H2O -> CO2 + 2 Ammonium + (-)-Ureidoglycolate | cytosol | 3.5.3.9 | AB1495_RS04455 | -
ARABDI: L-fucose isomerase | D Arabinose <-> D-Ribulose | cytosol | 5.3.1.3 | mutS | -
CDGUNPD: 3,5-cyclic-nucleotide phosphodiesterase | H2O + Cyclic diguanosine monophosphate -> H+ + 5-Phosphoguanylyl(3->5)guanosine | cytosol | - | ctrA or AB1495_RS14295 or AB1495_RS02825 or AB1495_RS03230 or ntrX or AB1495_RS11200 | -
CYTDH: Cytidine hydrolase | Cytidine + H2O -> Cytosine + D-Ribose | cytosol | 3.2.2.8 | AB1495_RS13745 | -
RBK: Ribokinase | ATP + D-Ribose -> ADP + H+ + Alpha-D-Ribose 5-phosphate | cytosol | 2.7.1.15 | AB1495_RS07165 or AB1495_RS06130 | -
PPM: Phosphopentomutase | Alpha-D-Ribose 1-phosphate <-> Alpha-D-Ribose 5-phosphate | cytosol | 5.4.2, 5.4.2.2, 5.4.2.7 | AB1495_RS02475 | -
DTARTD: D(-)-tartrate dehydratase | D-tartrate -> H2O + Oxaloacetate | cytosol | 4.2.1.81 | queD | -
FFSD: Beta-fructofuranosidase | H2O + Sucrose 6-phosphate -> D-Fructose + D-Glucose 6-phosphate | cytosol | 3.2.1.26 | - | -
HEX7: Hexokinase (D-fructose:ATP) | ATP + D-Fructose -> ADP + D-Fructose 6-phosphate + H+ | cytosol | 2.7.1.4 | AB1495_RS13270 or AB1495_RS07165 or AB1495_RS05030 | -
MAN6PI: Mannose-6-phosphate isomerase | D-Mannose 6-phosphate <-> D-Fructose 6-phosphate | cytosol | 5.3.1.8 | WP_074637614.1 | -
XYLI2: Xylose isomerase | D-Glucose <-> D-Fructose | cytosol | 5.3.1.5 | xylA | -
FORCT: Formyl-CoA Transferase | Formyl-CoA + Oxalate <-> Formate + Oxalyl-CoA | cytosol | 2.8.3.16 | AB1495_RS04955 | -
GALCTD: Galactarate dehydratase | D-Galactarate -> 5-Dehydro-4-deoxy-D-glucarate + H2O | cytosol | 4.2.1.42 | - | -
GLCRAL: 5-dehydro-4-deoxyglucarate aldolase | 5-Dehydro-4-deoxy-D-glucarate -> 2-Hydroxy-3-oxopropanoate + Pyruvate | cytosol | 4.1.2.20 | AB1495_RS15405 | -
HPYRI: Hydroxypyruvate isomerase | Hydroxypyruvate <-> 2-Hydroxy-3-oxopropanoate | cytosol | 5.3.1.22 | AB1495_RS05220 | -
TRSARr: Tartronate semialdehyde reductase | 2-Hydroxy-3-oxopropanoate + H+ + NADH <-> (R)-Glycerate + NAD+ | cytosol | 1.1.1.60 | WP_074634931.1 or AB1495_RS16900 | -
GALCTND: Galactonate dehydratase | D-Galactonate -> 2-Dehydro-3-deoxy-D-galactonate + H2O | cytosol | 4.2.1.6 | AB1495_RS02340 or AB1495_RS10145 | -
DDGALK: 2-dehydro-3-deoxygalactonokinase | 2-Dehydro-3-deoxy-D-galactonate + ATP -> 2-Dehydro-3-deoxy-D-galactonate 6-phosphate + ADP + H+ | cytosol | 2.7.1.58 | AB1495_RS10140 | -
GALS3: A-galactosidase (melibiose) | H2O + Melibiose -> D-Galactose + D-Glucose | cytosol | 3.2.1.22 | AB1495_RS10125 | -
GALKr: Galactokinase | ATP + D-Galactose <-> ADP + Alpha-D-Galactose 1-phosphate + H+ | cytosol | 2.7.1.6 | - | -
UGLT: UDPglucose--hexose-1-phosphate uridylyltransferase | Alpha-D-Galactose 1-phosphate + UDPglucose <-> D-Glucose 1-phosphate + UDPgalactose | cytosol | 2.7.7.12 | - | -
MLTP3: Maltodextrin phosphorylase (maltoheptaose) | Maltoheptaose + Phosphate <-> D-Glucose 1-phosphate + Maltohexaose | cytosol | 2.4.1.1 | - | -
AMALT4: Amylomaltase (maltohexaose) | Maltose + Maltohexaose -> D-Glucose + Maltoheptaose | cytosol | 2.4.1.25 | - | -
UDPG4E: UDPglucose 4-epimerase | UDPglucose <-> UDPgalactose | cytosol | 5.1.3.2 | WP_009824495.1 or galE or AB1495_RS00470 or WP_074637659.1 or AB1495_RS15640 | -
GUI1: Glucuronate isomerase (D-glucuronate) | D-Glucuronate <-> D-Fructuronate | cytosol | 5.3.1.12 | - | -
MANAO: Mannonate oxidoreductase | D-Mannonate + NAD+ <-> D-Fructuronate + H+ + NADH | cytosol | 1.1.1.57 | WP_074634978.1 | -
HPYRRx: Hydroxypyruvate reductase (NADH) | H+ + Hydroxypyruvate + NADH -> (R)-Glycerate + NAD+ | cytosol | 1.1.1.81 | serA or AB1495_RS09905 or AB1495_RS02545 or AB1495_RS10270 or AB1495_RS07690 | -
HPYRRy: Hydroxypyruvate reductase (NADPH) | H+ + Hydroxypyruvate + NADPH -> (R)-Glycerate + NADP+ | cytosol | 1.1.1.81 | AB1495_RS02545 or AB1495_RS10270 or AB1495_RS07690 | -
INOSR: Ketoinositol reductase | Myo-Inositol + NADP+ <-> H+ + NADPH + 2-Inosose | cytosol | - | AB1495_RS01445 | -
LACZ: B-galactosidase | H2O + Lactose -> D-Galactose + D-Glucose | cytosol | 3.2.1.23 | AB1495_RS10155 | -
LCADi: Lactaldehyde dehydrogenase | H2O + L-Lactaldehyde + NAD+ -> 2 H+ + L-Lactate + NADH | cytosol | 1.2.1.22 | AB1495_RS10440 or AB1495_RS16905 | -
MMM: Methylmalonyl-CoA mutase | Succinyl-CoA -> (S)-Methylmalonyl-CoA | cytosol | - | scpA | -
MMCD: Methylmalonyl-CoA decarboxylase | H+ + (S)-Methylmalonyl-CoA -> CO2 + Propanoyl-CoA | cytosol | 4.1.1.9 | - | -
MME: Methylmalonyl-CoA epimerase | (R)-Methylmalonyl-CoA <-> (S)-Methylmalonyl-CoA | cytosol | 5.1.99.1 | mce or AB1495_RS16010 | -
MMM2: Methylmalonyl-CoA mutase | Succinyl-CoA -> (R)-Methylmalonyl-CoA | cytosol | 5.4.99.2 | scpA | -
MNNH: D-mannonate hydrolyase | D-Mannonate -> 2-Dehydro-3-deoxy-D-gluconate + H2O | cytosol | 4.2.1.8 | uxuA | -
DDGLK: 2-dehydro-3-deoxygluconokinase | 2-Dehydro-3-deoxy-D-gluconate + ATP -> 2-Dehydro-3-deoxy-D-gluconate 6-phosphate + ADP + H+ | cytosol | 2.7.1.45 | AB1495_RS17090 | -
MTI: Maltose trehalose isomerase | Trehalose <-> Maltose | cytosol | 5.4.99.16 | AB1495_RS11205 | -
PGLYCP: Phosphoglycolate phosphatase | 2-Phosphoglycolate + H2O -> Glycolate + Phosphate | cytosol | 3.1.3.18 | AB1495_RS00530 or WP_074635628.1 | -
GLYCTO2: Glycolate oxidase | Glycolate + Ubiquinone-8 -> Glyoxylate + Ubiquinol-8 | cytosol | - | (AB1495_RS06940 and AB1495_RS06935) or (glcF and AB1495_RS06940 and AB1495_RS06935) | -
GLYCTO3: Glycolate oxidase | Glycolate + Menaquinone 8 -> Glyoxylate + Menaquinol 8 | cytosol | - | (AB1495_RS06940 and AB1495_RS06935) or (glcF and AB1495_RS06940 and AB1495_RS06935) | -
GLYCTO4: Glycolate oxidase | 2-Demethylmenaquinone 8 + Glycolate -> 2-Demethylmenaquinol 8 + Glyoxylate | cytosol | - | (AB1495_RS06940 and AB1495_RS06935) or (glcF and AB1495_RS06940 and AB1495_RS06935) | -
PMANM: Phosphomannomutase | D-Mannose 1-phosphate <-> D-Mannose 6-phosphate | cytosol | 5.4.2.8 | AB1495_RS05975 or AB1495_RS04075 | -
PPM2: Phosphopentomutase 2 (deoxyribose) | 2-Deoxy-D-ribose 1-phosphate <-> 2-Deoxy-D-ribose 5-phosphate | cytosol | 5.4.2.7 | AB1495_RS02475 | -
DRPA: Deoxyribose-phosphate aldolase | 2-Deoxy-D-ribose 5-phosphate -> Acetaldehyde + Glyceraldehyde 3-phosphate | cytosol | 4.1.2.4 | deoC | -
ALDD2x: Aldehyde dehydrogenase (acetaldehyde, NAD) | Acetaldehyde + H2O + NAD+ -> Acetate + 2 H+ + NADH | cytosol | 1.2.1.5 | AB1495_RS16905 or AB1495_RS17065 | -
ALDD2y: Aldehyde dehydrogenase (acetaldehyde, NADP) | Acetaldehyde + H2O + NADP+ -> Acetate + 2 H+ + NADPH | cytosol | 1.2.1.5 | AB1495_RS04550 | -
SUCR: Sucrose hydrolyzing enzyme | H2O + Sucrose -> D-Fructose + D-Glucose | cytosol | 3.2.1.48 | - | -
URIH: Uridine hydrolase | H2O + Uridine -> D-Ribose + Uracil | cytosol | 3.2.2.3 | AB1495_RS13745 | -
XYLI1: Xylose isomerase | D-Xylose <-> D-Xylulose | cytosol | 5.3.1.5 | xylA | -
XYLK: Xylulokinase | ATP + D-Xylulose -> ADP + H+ + D-Xylulose 5-phosphate | cytosol | 2.7.1.17 | xylB | -
GGGABADr: Gamma-glutamyl-gamma aminobutyric acid dehydrogenase | Gamma-glutamyl-gamma-butyraldehyde + H2O + NADP+ <-> Gamma-glutamyl-gamma aminobutyric acid + 2 H+ + NADPH | cytosol | 1.2.1.- | - | -
GGGABAH: Gamma-glutamyl-gamma-aminobutyric acid hydrolase | Gamma-glutamyl-gamma aminobutyric acid + H2O -> 4-Aminobutanoate + L-Glutamate | cytosol | 3.5.1.94 | AB1495_RS00645 | -
GGPTRCS: Gamma glutamyl putrescine synthase | ATP + L-Glutamate + Putrescine -> ADP + Gamma-glutamyl-putrescine + H+ + Phosphate | cytosol | 6.3.1.11 | AB1495_RS11095 | -
GGPTRCO: Gamma glutamyl putrescine oxidase | Gamma-glutamyl-putrescine + H2O + O2 -> Gamma-glutamyl-gamma-butyraldehyde + Hydrogen peroxide + Ammonium | cytosol | - | AB1495_RS11080 | -

Genes: AB1495_RS02545, AB1495_RS10270, AB1495_RS16450, AB1495_RS16005, AB1495_RS05500, acs, nagA, AB1495_RS11290, AB1495_RS11485, AB1495_RS10440, AB1495_RS03140, WP_074635756.1, AB1495_RS16905, AB1495_RS17065, AB1495_RS04550, AB1495_RS04455, mutS, ctrA, AB1495_RS14295, AB1495_RS02825, AB1495_RS03230, ntrX, AB1495_RS11200, AB1495_RS13745, AB1495_RS10140, AB1495_RS17090, AB1495_RS10145, AB1495_RS15365, AB1495_RS05035, deoC, queD, AB1495_RS04955, AB1495_RS05860, AB1495_RS02340, AB1495_RS10125, AB1495_RS00645, AB1495_RS11080, AB1495_RS11095, AB1495_RS15405, AB1495_RS06940, AB1495_RS06935, glcF, glpK, AB1495_RS13270, AB1495_RS07165, AB1495_RS05030, AB1495_RS05220, serA, AB1495_RS09905, AB1495_RS07690, AB1495_RS01445, AB1495_RS10155, AB1495_RS02070, WP_074637614.1, WP_074634978.1, AB1495_RS15425, acnA, mce, AB1495_RS16010, scpA, uxuA, AB1495_RS11205, paaZ, AB1495_RS00125, pcaF, AB1495_RS16055, AB1495_RS04400, paaK, AB1495_RS00530, WP_074635628.1, AB1495_RS05975, AB1495_RS04075, AB1495_RS02475, AB1495_RS06130, WP_074634931.1, AB1495_RS16900, WP_009824495.1, galE, AB1495_RS00470, WP_074637659.1, AB1495_RS15640, xylA, xylB